MapMan bin: Cell wall organisation > hemicellulose > xyloglucan > modification and degradation > xyloglucan O-acetyltransferase (AXY4)
Species: Oryza sativa Japonica Group
Database: MapMan bin assignment (MapMan store resource 541)
Identifier: 21.2.1.2.2
Parent bin: Cell wall organisation > hemicellulose > xyloglucan > modification and degradation

Genes assigned to this bin (2):
- LOC4346908 (xyloglucan O-acetyltransferase 2)
- LOC4340595 (xyloglucan O-acetyltransferase 2)
